Sphingolipid metabolism in Paracoccidioides brasiliensis (strain ATCC MYA-826 / Pb01)
Subsystem of Path2Models BMID000000142134, a genome-scale metabolic model of Paracoccidioides brasiliensis (strain ATCC MYA-826 / Pb01). It holds 13 reactions and 10 genes.
The model assigns no subsystems; reactions are grouped by the KEGG pathway of their KEGG reaction, so a group may be only a fragment of its pathway. Arrows are two-way because the pipeline did not curate directions.

1. acyl-CoA: phytosphingosine N-acyltransferase (MNXR16698_i), EC 2.3.1.24
   CoA + N-acyl-4-hydroxysphinganine ⇌ acyl-CoA + 4-hydroxysphinganine  (intracellular)
   Genes: PAAG_04385 or PAAG_05548
   KEGG R06527

2. acyl-CoA:sphingosine N-acyltransferase (MNXR60169_i), EC 2.3.1.24
   H(+) + CoA + N-acyl-sphinganine ⇌ sphinganine + acyl-CoA  (intracellular)
   Genes: PAAG_04385 or PAAG_05548
   KEGG R06517

3. N-acylsphingosine amidohydrolase (MNXR16694_i), EC 3.5.1.23
   H2O + N-acyl-sphinganine ⇌ sphinganine + fatty acid anion  (intracellular)
   Genes: PAAG_03104
   KEGG R06518

4. Phytoceramide amidohydrolase (MNXR16699_i), EC 3.5.1.23
   H2O + N-acyl-4-hydroxysphinganine ⇌ fatty acid anion + 4-hydroxysphinganine  (intracellular)
   Genes: PAAG_04385 or PAAG_05548
   KEGG R06528

5. Sphinganine, NADPH: oxygen oxidoreductase (4-hydroxylating) (MNXR4484_i), EC 1.14.-.-, 1.14.13.169
   H2O + NADP(+) + 4-hydroxysphinganine ⇌ H(+) + sphinganine + dioxygen + NADPH  (intracellular)
   Genes: PAAG_09079
   KEGG R06525

6. R06519 (MNXR60170_i), EC 1.14.-.-
   AH2 + dioxygen + N-acyl-sphinganine ⇌ N-acylsphingosine + 2 H2O + an oxidized electron acceptor  (intracellular)
   Genes: PAAG_07567
   KEGG R06519

7. UDP-glucose:N-acylsphingosine D-glucosyltransferase (MNXR56950_i), EC 2.4.1.80
   H(+) + UDP + beta-D-glucosyl-(1<->1)-ceramide ⇌ N-acylsphingosine + UDP-D-glucose(2-)  (intracellular)
   Genes: PAAG_04241
   KEGG R01497, R06275

8. D-Glucosyl-N-acylsphingosine glucohydrolase (MNXR14480_i), EC 3.2.1.45, 3.2.1.62
   H2O + beta-D-glucosyl-(1<->1)-ceramide ⇌ N-acylsphingosine + D-glucopyranose  (intracellular)
   Genes: PAAG_04241
   KEGG R01498

9. Dihydroceramide, NADPH: oxygen oxidoreductase (4-hydroxylating) (MNXR16697_i)
   H2O + NADP(+) + N-acyl-4-hydroxysphinganine ⇌ H(+) + dioxygen + NADPH + N-acyl-sphinganine  (intracellular)
   Genes: PAAG_09079
   KEGG R06526

10. ATP:sphinganine 1-phosphotransferase (MNXR4854_i), EC 2.7.1.91
   H(+) + (2S,3R)-2-azaniumyl-3-hydroxyoctadecyl phosphate + ADP ⇌ ATP + sphinganine  (intracellular)
   Genes: PAAG_03005
   KEGG R02976

11. Palmitoyl-CoA:L-serine C-palmitoyltransferase (decarboxylating) (MNXR4817_i), EC 2.3.1.50
   H(+) + L-serine + palmitoyl-CoA ⇌ CoA + CO(2) + 3-dehydro-D-sphinganine  (intracellular)
   Genes: PAAG_02970 or PAAG_05072
   KEGG R01281

12. Digalactosylceramide galactohydrolase (MNXR54757_i), EC 3.2.1.22
   H2O + lactosyl-N-acylsphingosine ⇌ D-galactosyl-N-acylsphingosine + D-galactopyranose  (intracellular)
   Genes: PAAG_05254
   KEGG R04019, R06094

13. ATP:sphingosine 1-phosphotransferase (MNXR4882_i), EC 2.7.1.91
   H(+) + sphingosine 1-phosphate + ADP ⇌ sphingosine(1+) + ATP  (intracellular)
   Genes: PAAG_03005
   KEGG R01926

Genes: PAAG_03104, PAAG_04385, PAAG_05548, PAAG_07567, PAAG_09079, PAAG_02970, PAAG_05072, PAAG_05254, PAAG_04241, PAAG_03005